Histidine metabolism in Bacillus lonarensis 25nlg
Subsystem of EMBL GEMs Bacillus lonarensis 25nlg, a genome-scale metabolic model of Bacillus lonarensis 25nlg. It holds 4 reactions and 4 genes.
The model file names no subsystems; reactions are grouped by the subsystem or pathway that their identifiers have in BiGG, VMH, KEGG or MetaCyc, so a group may be only a fragment of its pathway.

1. Histidase r, EC 4.3.1.3
   L-Histidine -> Ammonium + Urocanate  (cytosol)
   Genes: WP_090774635.1

2. Urocanase, EC 4.2.1.49
   H2O + Urocanate -> 4-Imidazolone-5-propanoate  (cytosol)
   Genes: WP_090774775.1

3. Imidazolonepropionase, EC 3.5.2.7
   H2O + 4-Imidazolone-5-propanoate -> H+ + N-Formimidoyl-L-glutamate  (cytosol)
   Genes: WP_090774776.1

4. Phosphoribosylpyrophosphate synthetase, EC 2.7.6.1
   ATP + Alpha-D-Ribose 5-phosphate <-> AMP + H+ + 5-Phospho-alpha-D-ribose 1-diphosphate  (cytosol)
   Genes: WP_090776648.1